IMP biosynthesis via de novo pathway in Prevotella amnii DNF00058

Class: Purine metabolism. Proteins placed by automatic annotation (unreviewed entries).

Sub-pathway: N(1)-(5-phospho-D-ribosyl)glycinamide from 5-phospho-alpha-D-ribose 1-diphosphate
Step 2 of 2: phosphoribosylamine--glycine ligase (EC 6.3.4.13). Genes: purD (HMPREF9302_00535, A0A096CES8)
  5-phospho-beta-D-ribosylamine + glycine + ATP = N(1)-(5-phospho-beta-D-ribosyl)glycinamide + ADP + phosphate + H(+) [RHEA:17453]

Sub-pathway: N(2)-formyl-N(1)-(5-phospho-D-ribosyl)glycinamide from N(1)-(5-phospho-D-ribosyl)glycinamide (formate route)
Step 1 of 1: phosphoribosylglycinamide formyltransferase 2 (EC 6.3.1.21). Genes: purT (HMPREF9302_01310, A0A096B237)
  N(1)-(5-phospho-beta-D-ribosyl)glycinamide + formate + ATP = N(2)-formyl-N(1)-(5-phospho-beta-D-ribosyl)glycinamide + ADP + phosphate + H(+) [RHEA:24829]

Sub-pathway: 5-amino-1-(5-phospho-D-ribosyl)imidazole from N(2)-formyl-N(1)-(5-phospho-D-ribosyl)glycinamide
Step 1 of 2: phosphoribosylformylglycinamidine synthase (EC 6.3.5.3). Genes: purL (HMPREF9302_04685, A0A096AYK6)
  N(2)-formyl-N(1)-(5-phospho-beta-D-ribosyl)glycinamide + L-glutamine + ATP + H2O = 2-formamido-N(1)-(5-O-phospho-beta-D-ribosyl)acetamidine + L-glutamate + ADP + phosphate + H(+) [RHEA:17129]
Step 2 of 2: phosphoribosylformylglycinamidine cyclo-ligase (EC 6.3.3.1). Genes: HMPREF9302_07505 (A0A096C957)
  2-formamido-N(1)-(5-O-phospho-beta-D-ribosyl)acetamidine + ATP = 5-amino-1-(5-phospho-beta-D-ribosyl)imidazole + ADP + phosphate + H(+) [RHEA:23032]

Sub-pathway: 5-amino-1-(5-phospho-D-ribosyl)imidazole-4-carboxylate from 5-amino-1-(5-phospho-D-ribosyl)imidazole (N5-CAIR route)
Step 2 of 2: 5-(carboxyamino)imidazole ribonucleotide mutase (EC 5.4.99.18). Genes: purE (HMPREF9302_05505, A0A096D378)
  5-carboxyamino-1-(5-phospho-D-ribosyl)imidazole + H(+) = 5-amino-1-(5-phospho-D-ribosyl)imidazole-4-carboxylate [RHEA:13193]

Sub-pathway: 5-amino-1-(5-phospho-D-ribosyl)imidazole-4-carboxamide from 5-amino-1-(5-phospho-D-ribosyl)imidazole-4-carboxylate
Step 1 of 2: phosphoribosylaminoimidazolesuccinocarboxamide synthase (EC 6.3.2.6). Genes: purC (HMPREF9302_07490, A0A096D1Q4)
  5-amino-1-(5-phospho-D-ribosyl)imidazole-4-carboxylate + L-aspartate + ATP = (2S)-2-[5-amino-1-(5-phospho-beta-D-ribosyl)imidazole-4-carboxamido]succinate + ADP + phosphate + 2 H(+) [RHEA:22628]
Step 2 of 2: adenylosuccinate lyase (EC 4.3.2.2). Genes: HMPREF9302_06720 (A0A096D276)
  N(6)-(1,2-dicarboxyethyl)-AMP = fumarate + AMP [RHEA:16853]
  (2S)-2-[5-amino-1-(5-phospho-beta-D-ribosyl)imidazole-4-carboxamido]succinate = 5-amino-1-(5-phospho-beta-D-ribosyl)imidazole-4-carboxamide + fumarate [RHEA:23920]
